# Cytoskeleton organisation > microtubular network

Organism: Salvia bowleyana
Source: MapMan bin assignment (PLAZA 5.0)

Cytoskeleton organisation > microtubular network > alpha-beta-Tubulin heterodimer (9):
- SalBow3G3742
- SalBow1G4904
- SalBow1G5487
- SalBow1G7820
- SalBow1G0626
- SalBow1G1221
- SalBow8G2235
- SalBow1G5248
- SalBow2G0784

Cytoskeleton organisation > microtubular network > microtubule Tubulin heterodimer formation (20):
- SalBow6G4493
- SalBow1G4717
- SalBow6G1429
- SalBow4G2429
- SalBow6G4102
- SalBow7G3268
- SalBow6G5026
- SalBow3G0448
- SalBow1G2342
- SalBow3G2106
- SalBow6G3333
- SalBow1G7977
- SalBow1G7520
- SalBow1G5811
- SalBow6G0807
- SalBow1G3871
- SalBow8G4592
- SalBow6G5693
- SalBow1G2960
- SalBow6G0811

Cytoskeleton organisation > microtubular network > Kinesin microtubule-based motor protein activities (44):
SalBow2G3460, SalBow5G4695, SalBow2G1299, SalBow8G4088, SalBow8G2986, SalBow3G3600, SalBow6G1982, SalBow4G2482, SalBow1G7706, SalBow6G3141, SalBow6G5829, SalBow6G2463, SalBow5G3088, SalBow6G3043, SalBow7G4148, SalBow1G6387, SalBow3G2412, SalBow3G2091, SalBow6G6583, SalBow1G0671, SalBow6G0575, SalBow8G5192, SalBow3G3427, SalBow7G2156, SalBow5G1291,
SalBow5G0277, SalBow6G3617, SalBow6G3399, SalBow5G3607, SalBow6G3691, SalBow5G1070, SalBow3G0765, SalBow2G1545, SalBow3G4384, SalBow3G1674, SalBow7G1657, SalBow5G4210, SalBow3G2400, SalBow7G1478, SalBow8G1168, SalBow2G2989, SalBow2G3643, SalBow5G0045, SalBow8G0276

Cytoskeleton organisation > microtubular network > microtubule dynamics (31):
- SalBow1G2267
- SalBow1G6066
- SalBow1G7410
- SalBow2G2423
- SalBow2G2777
- SalBow2G2964
- SalBow3G1273
- SalBow4G0859
- SalBow4G1089
- SalBow4G1455
- SalBow4G1468
- SalBow4G1516
- SalBow4G1960
- SalBow4G1992
- SalBow4G2006
- SalBow4G2427
- SalBow4G2688
- SalBow4G3239
- SalBow5G4642
- SalBow6G2995
- SalBow6G5380
- SalBow7G0427
- SalBow7G1353
- SalBow7G1427
- SalBow7G1808
- SalBow7G3380
- SalBow8G1442
- SalBow8G1882
- SalBow8G3618
- SalBow8G4950
- SalBow8G5044

Identifier: 20.1
Parent bin: Cytoskeleton organisation
Child terms with annotated genes: Cytoskeleton organisation > microtubular network > alpha-beta-Tubulin heterodimer (9); Cytoskeleton organisation > microtubular network > microtubule Tubulin heterodimer formation (20); Cytoskeleton organisation > microtubular network > Kinesin microtubule-based motor protein activities (44); Cytoskeleton organisation > microtubular network > microtubule dynamics (31)
